Ribosome 50S subunit in Ignisphaera aggregans DSM 17230

Genome GCA_000145985.1 (Crenarchaeota); 18 of 33 orthologous groups present.

- RplA, Ribosomal protein L1 (COG0081): Igag_1419 (ADM28222.1, 217 aa)
- RplB, Ribosomal protein L2 (COG0090): Igag_0124 (ADM26975.1, 240 aa)
- RplC, Ribosomal protein L3 (COG0087): Igag_0129 (ADM26980.1, 340 aa)
- RplD, Ribosomal protein L4 (COG0088): Igag_0128 (ADM26979.1, 273 aa)
- RplE, Ribosomal protein L5 (COG0094): Igag_0161 (ADM27012.1, 214 aa)
- RplF, Ribosomal protein L6P/L9E (COG0097): Igag_0164 (ADM27015.1, 193 aa)
- RplJ, Ribosomal protein L10 (COG0244): Igag_1420 (ADM28223.1, 361 aa)
- RplK, Ribosomal protein L11 (COG0080): Igag_1418 (ADM28221.1, 169 aa)
- RplM, Ribosomal protein L13 (COG0102): Igag_0195 (ADM27044.1, 169 aa)
- RplN, Ribosomal protein L14 (COG0093): Igag_0158 (ADM27009.1, 141 aa)
- RplO, Ribosomal protein L15 (COG0200): Igag_0170 (ADM27021.1, 150 aa)
- RplP, Ribosomal protein L16/L10AE (COG0197): Igag_1047 (ADM27861.1, 168 aa)
- RplR, Ribosomal protein L18 (COG0256): Igag_0167 (ADM27018.1, 215 aa)
- RplV, Ribosomal protein L22 (COG0091): Igag_0153 (ADM27004.1, 160 aa)
- RplW, Ribosomal protein L23 (COG0089): Igag_0127 (ADM26978.1, 90 aa)
- RplX, Ribosomal protein L24 (COG0198): Igag_0159 (ADM27010.1, 145 aa)
- RpmC, Ribosomal protein L29 (COG0255): Igag_0155 (ADM27006.1, 70 aa)
- RpmD, Ribosomal protein L30/L7E (COG1841): Igag_0169 (ADM27020.1, 163 aa)
Not found in this genome: RplI (COG0359), RplL (COG0222), RplQ (COG0203), RplS (COG0335), RplT (COG0292), RplU (COG0261), RplY (COG1825), RpmA (COG0211), RpmB (COG0227), RpmE (COG0254), RpmF (COG0333), RpmG (COG0267), RpmH (COG0230), RpmI (COG0291), RpmJ (COG0257)
